Organism: Homo sapiens
Evidence: text mining, prediction, high-throughput screens or automatic expansion of pathway diagrams; not curated as such by hand

Text-mined or predicted regulation:
- DNMT3B (DNA (cytosine-5)-methyltransferase 3B) induces transcription of [this gene product] [ExTRI, GEREDB; PMID 16887905, 17998942]
- AHR (Aryl hydrocarbon receptor) induces transcription of [this gene product] [ExTRI; PMID 23690540]
- DNMT1 (DNA (cytosine-5)-methyltransferase 1) induces transcription of [this gene product] [ExTRI; PMID 16887905]
- ESR1 (Estrogen receptor) induces transcription of [this gene product] [ExTRI, PAZAR, DoRothEA confidence D; PMID 17575143]
- FOS (Protein c-Fos) regulates transcription of [this gene product] [ENCODE-proximal, PAZAR, DoRothEA confidence D; PMID 20139302]
- GLI1 (Transcription activator GLI1) represses transcription of [this gene product] [TFactS, DoRothEA confidence D; PMID 11719506]
- HNF4A (Hepatocyte nuclear factor 4-alpha) induces transcription of [this gene product] [ExTRI, PAZAR, DoRothEA confidence D; PMID 14661054]
- POU4F1 (POU domain, class 4, transcription factor 1) induces transcription of [this gene product] [ExTRI; PMID 16152597]
- POU4F2 (POU domain, class 4, transcription factor 2) induces transcription of [this gene product] [ExTRI; PMID 16152597]
- TP53 (Cellular tumor antigen p53) induces transcription of [this gene product] [ExTRI, PAZAR, DoRothEA confidence D; PMID 23687381]
- Transcription factors without a cited paper, each regulates transcription of [this gene product]: BCL11A, CHD2, EBF1, EP300, FOSL1, HDAC2, IRF4, MAX, MEF2A, MEF2C, NFKB1, PAX5, POU2F2, RAD21, TCF12 [ENCODE-distal]; CEBPA, E2F1, FOXA1, FOXP1, GATA3, PRDM14, STAT1, TFAP2C [PAZAR, DoRothEA confidence D]; CEBPD, CEBPZ, CREB1, CUX1, ELF1, ETV4, FOXK2, GRHL2, IRF3, KLF4, KLF9, MAZ, MNT, MYNN, NR1H2, NR5A2, TBP, TCF4, ZBTB7A, ZHX2, ZKSCAN1, ZNF384 [ReMap, DoRothEA confidence D]; CTCF, GATA2, SPI1, TAL1 [ENCODE-distal, PAZAR, DoRothEA confidence D]; EGR1, ETS1 [PAZAR, ReMap, DoRothEA confidence B]; KDM5B, SOX9, SP2, TP63, ZEB1 [ARACNe-GTEx, ReMap, DoRothEA confidence C]; KLF5 [ARACNe-GTEx, HOCOMOCO, ReMap, DoRothEA confidence B]; NFYA, PBX3 [ENCODE-proximal]; SREBF2, TFAP4 [HOCOMOCO, ReMap, DoRothEA confidence C]; ZNF740 [JASPAR, ReMap, DoRothEA confidence C]
- Phosphorylation at Tyr20 by EGFR [BEL-Large-Corpus; PMID 15951569]

Target: JUP
Identifier: P14923
Protein name: Junction plakoglobin